A KEGG organism pathway
Organism: Clostridium butyricum (Prokaryotes > Bacteria > Clostridia > Clostridium)
Projected from a reference pathway through KEGG orthologs, so not all of it need apply to this organism.

[Reactions]
Ubiquinone + NADH + H+ => Ubiquinol + NAD+. Ubiquinone + NADH + H+ + 4 H+ <=> Ubiquinol + NAD+ + 4 H+ (R11945, EC 7.1.1.2). Catalysed by NADH-quinone oxidoreductase subunit E: ATN24_11045; NADH-quinone oxidoreductase subunit F: ATN24_11040; NADH-quinone oxidoreductase subunit G: ATN24_11035.

[Other genes on the map]
ATN24_03810: ATP synthase subunit alpha [K02111; EC 7.1.2.2, 7.2.2.1]
ATN24_03820: ATP synthase subunit beta [K02112; EC 7.1.2.2, 7.2.2.1]
ATN24_03815: ATP synthase F0F1 subunit gamma [K02115]
ATN24_03805: ATP synthase F0F1 subunit delta [K02113]
ATN24_03825: ATP synthase subunit epsilon [K02114]
ATN24_03790: ATP synthase F0F1 subunit A [K02108]
ATN24_03800: ATP F0F1 synthase subunit B [K02109]
ATN24_03795: ATP F0F1 synthase subunit C [K02110]
ATN24_13490: ATP synthase subunit A [K02117; EC 7.1.2.2, 7.2.2.1]
ATN24_13485: ATP synthase subunit B [K02118]
ATN24_13500: ATP synthase subunit C [K02119]
ATN24_13480: V-type ATP synthase subunit D [K02120]
ATN24_13505: ATP synthase subunit E [K02121]
ATN24_13495: ATP synthase subunit F [K02122]
ATN24_13520: ATPase [K02107]
ATN24_13515: ATP synthase subunit I [K02123]
ATN24_13510: ATP synthase subunit K [K02124]
ATN24_05100: inorganic pyrophosphatase [K15986; EC 3.6.1.1]

The pathway described above: Oxidative phosphorylation - Clostridium butyricum
KEGG pathway cbut00190
Class: Metabolism > Energy metabolism

[Modules complete in this genome]
F-type ATPase, prokaryotes and chloroplasts (M00157)
V/A-type ATPase, prokaryotes (M00159)
